Organism: Natrinema J7-2, genome GCF_000281695.1 (Euryarchaeota); 15 of 23 orthologous groups of one pathway present.

- AroD, 3-dehydroquinate dehydratase (COG0710; EC 4.2.1.10): NJ7G_RS17425 (WP_014865738.1, 224 aa)
  3-dehydroquinate = 3-dehydroshikimate + H2O
- AroE, Shikimate 5-dehydrogenase (COG0169; EC 1.1.1.25): NJ7G_RS17160 (WP_049888433.1, 267 aa)
  shikimate + NADP(+) = 3-dehydroshikimate + NADPH + H(+)
- AroK2, Archaeal shikimate kinase (COG1685; EC 2.7.1.71): NJ7G_RS06535 (WP_014863720.1, 290 aa)
  shikimate + ATP = 3-phosphoshikimate + ADP + H(+)
- AroA, 5-enolpyruvylshikimate-3-phosphate synthase (COG0128; EC 2.5.1.19): NJ7G_RS13395 (WP_049888342.1, 434 aa)
  3-phosphoshikimate + phosphoenolpyruvate = 5-O-(1-carboxyvinyl)-3-phosphoshikimate + phosphate
- AroC, Chorismate synthase (COG0082; EC 4.2.3.5): NJ7G_RS15145 (WP_014865326.1, 383 aa)
  5-O-(1-carboxyvinyl)-3-phosphoshikimate = chorismate + phosphate
- PheA, Chorismate mutase (COG1605; EC 5.4.99.5): NJ7G_RS06530 (WP_008453512.1, 110 aa)
  chorismate = prephenate
- PheA2, Prephenate dehydratase (COG0077; EC 4.2.1.51): NJ7G_RS00320 (WP_008455785.1, 270 aa)
  prephenate + H(+) = 3-phenylpyruvate + CO2 + H2O
- TyrA, Prephenate dehydrogenase (COG0287; EC 1.3.1.12): NJ7G_RS15815 (WP_008457634.1, 259 aa)
  prephenate + NAD(+) = 3-(4-hydroxyphenyl)pyruvate + CO2 + NADH
- TrpE, Anthranilate/para-aminobenzoate synthases component I (COG0147): NJ7G_RS06660 (WP_049888506.1, 554 aa), NJ7G_RS17170 (WP_014865693.1, 518 aa)
- PabA, Anthranilate/para-aminobenzoate synthase component II (glutamine amidotransferase) (COG0512): NJ7G_RS06665 (WP_014863745.1, 215 aa), NJ7G_RS17175 (WP_014865694.1, 229 aa)
- TrpD, Anthranilate phosphoribosyltransferase glycosyltransferase domain (COG0547; EC 2.4.2.18): NJ7G_RS00615 (WP_014862649.1, 360 aa), NJ7G_RS06650 (WP_014863742.1, 338 aa)
  N-(5-phospho-beta-D-ribosyl)anthranilate + diphosphate = 5-phospho-alpha-D-ribose 1-diphosphate + anthranilate
- TrpF, Phosphoribosylanthranilate isomerase (COG0135; EC 5.3.1.24): NJ7G_RS06655 (WP_014863743.1, 216 aa)
  N-(5-phospho-beta-D-ribosyl)anthranilate = 1-(2-carboxyphenylamino)-1-deoxy-D-ribulose 5-phosphate
- TrpC, Indole-3-glycerol phosphate synthase (COG0134; EC 4.1.1.48): NJ7G_RS17370 (WP_014865728.1, 278 aa)
  1-(2-carboxyphenylamino)-1-deoxy-D-ribulose 5-phosphate + H(+) = (1S,2R)-1-C-(indol-3-yl)glycerol 3-phosphate + CO2 + H2O
- TrpA, Tryptophan synthase alpha chain (COG0159; EC 4.2.1.20): NJ7G_RS17380 (WP_014865730.1, 301 aa)
  (1S,2R)-1-C-(indol-3-yl)glycerol 3-phosphate + L-serine = D-glyceraldehyde 3-phosphate + L-tryptophan + H2O
- TrpB, Tryptophan synthase beta chain (COG0133; EC 4.2.1.20): NJ7G_RS10835 (WP_014864546.1, 383 aa), NJ7G_RS17375 (WP_014865729.1, 439 aa)
  (1S,2R)-1-C-(indol-3-yl)glycerol 3-phosphate + L-serine = D-glyceraldehyde 3-phosphate + L-tryptophan + H2O
Not found in this genome: AroGA (COG2876), AroG1 (COG0722), AroG2 (COG3200), AroB (COG0337), AroQ (COG0757), AroK (COG0703), AroH (COG4401), TrpB2 (COG1350)

Pathway or system: Aromatic amino acid biosynthesis.
